Naphthalene degradation - Synechocystis sp. PCC 6803
KEGG pathway syz00626
Organism: Synechocystis sp. PCC 6803 (Prokaryotes > Bacteria > Cyanobacteriota > Synechocystis)
The steps and any description are KEGG's general ones. This genome's genes are matched to them by orthology.
Class: Metabolism > Xenobiotics biodegradation and metabolism

## Reactions
* 1-Hydroxymethylnaphthalene => 1-Naphthaldehyde. 1-Hydroxymethylnaphthalene + NAD+ <=> 1-Naphthaldehyde + NADH + H+ (R06917, EC 1.1.1.1). Catalysed by S-(hydroxymethyl)glutathione dehydrogenase / alcohol dehydrogenase: MYO_15950.
* (2-Naphthyl)methanol => 2-Naphthaldehyde. (2-Naphthyl)methanol + NAD+ <=> 2-Naphthaldehyde + NADH + H+ (R06927, EC 1.1.1.1). Catalysed by S-(hydroxymethyl)glutathione dehydrogenase / alcohol dehydrogenase: MYO_15950.
